Glycerol degradation via glycerol kinase pathway in Xylaria multiplex

Class: Polyol metabolism. Proteins placed by automatic annotation (unreviewed entries).

Other members. Genes: GQX73_g2595 (A0A7C8J0N2)
